Pityranthe trichosperma isolate hnd-leaf (part 2 of 3)

GT1 (231): DITRI_Ditri15bG0033400 (fragment) [XVE81067.1]; DITRI_Ditri04bG0043000 [XVE56840.1]; DITRI_Ditri13aG0145400 (fragment) [XVE78442.1]; DITRI_Ditri10aG0086800 [XVE70632.1]; DITRI_Ditri18aG0102700 [XVE87263.1]; DITRI_Ditri13aG0113500 [XVE78055.1]; DITRI_Ditri01bG0090200 (fragment) [XVE49532.1]; DITRI_Ditri09bG0029100 (fragment) [XVE67951.1]; DITRI_Ditri12bG0015000 [XVE74412.1]; DITRI_Ditri17bG0030000 (fragment) [XVE84651.1]; DITRI_Ditri16bG0024500 (fragment) [XVE82669.1]; DITRI_Ditri09bG0143200 [XVE69323.1]; DITRI_Ditri15bG0046500 (fragment) [XVE81231.1]; DITRI_Ditri11bG0149900 (fragment) [XVE73827.1]; DITRI_Ditri06bG0054700 [XVE61617.1]; DITRI_Ditri02bG0196900 (fragment) [XVE53346.1]; DITRI_Ditri01bG0139600 [XVE50158.1]; DITRI_Ditri04bG0170500 [XVE58452.1]; DITRI_Ditri12bG0150300 [XVE76149.1]; DITRI_Ditri10aG0087100 (fragment) [XVE70634.1]; DITRI_Ditri07aG0123500 (fragment) [XVE64711.1]; DITRI_Ditri12bG0175800 [XVE76470.1]; DITRI_Ditri04bG0082700 [XVE57332.1]; DITRI_Ditri08aG0106100 (fragment) [XVE66775.1]; DITRI_Ditri03aG0053100 [XVE54080.1]; DITRI_Ditri03aG0165100 (fragment) [XVE55519.1]; DITRI_Ditri02bG0197100 (fragment) [XVE53348.1]; DITRI_Ditri14bG0063500 (fragment) [XVE79491.1]; DITRI_Ditri18aG0011700 [XVE86133.1]; DITRI_Ditri15bG0012000 [XVE80832.1]; DITRI_Ditri14bG0063700 [XVE79495.1]; DITRI_Ditri01bG0068400 [XVE49256.1]; DITRI_Ditri06bG0055600 [XVE61626.1]; DITRI_Ditri17bG0110400 [XVE85680.1]; DITRI_Ditri15bG0046600 (fragment) [XVE81232.1]; DITRI_Ditri03aG0098700 [XVE54643.1]; DITRI_Ditri16bG0039000 [XVE82852.1]; DITRI_Ditri06bG0162200 [XVE62970.1]; DITRI_Ditri05aG0006200 [XVE58969.1]; DITRI_Ditri11bG0149600 [XVE73824.1]; DITRI_Ditri04bG0042600 (fragment) [XVE56836.1]; DITRI_Ditri15bG0012700 [XVE80839.1]; DITRI_Ditri04bG0042700 [XVE56837.1]; DITRI_Ditri09bG0055400 [XVE68284.1]; DITRI_Ditri20bG0085700 [XVE90535.1]; DITRI_Ditri04bG0063600 [XVE57084.1]; DITRI_Ditri06bG0055000 [XVE61620.1]; DITRI_Ditri11bG0067700 [XVE72801.1]; DITRI_Ditri04bG0137700 (fragment) [XVE58034.1]; DITRI_Ditri12bG0014800 (fragment) [XVE74410.1]; DITRI_Ditri13aG0145000 (fragment) [XVE78438.1]; DITRI_Ditri01bG0065500 [XVE49226.1]; DITRI_Ditri09bG0143100 [XVE69322.1]; DITRI_Ditri19aG0043600 [XVE88135.1]; DITRI_Ditri01bG0065800 [XVE49229.1]; DITRI_Ditri10aG0179400 [XVE71783.1]; DITRI_Ditri01bG0139900 (fragment) [XVE50161.1]; DITRI_Ditri05aG0142400 [XVE60617.1]; DITRI_Ditri20bG0076200 [XVE90416.1]; DITRI_Ditri17bG0118500 (fragment) [XVE85780.1]; DITRI_Ditri09bG0052100 [XVE68234.1]; DITRI_Ditri15bG0033300 (fragment) [XVE81066.1]; DITRI_Ditri13aG0145100 [XVE78439.1]; DITRI_Ditri08aG0109100 [XVE66807.1]; DITRI_Ditri03aG0104000 [XVE54714.1]; DITRI_Ditri06bG0055300 (fragment) [XVE61623.1]; DITRI_Ditri05aG0134300 (fragment) [XVE60502.1]; DITRI_Ditri13aG0150200 [XVE78500.1]; DITRI_Ditri19aG0043300 (fragment) [XVE88132.1]; DITRI_Ditri02bG0197300 (fragment) [XVE53350.1]; DITRI_Ditri15bG0035200 (fragment) [XVE81088.1]; DITRI_Ditri09bG0055700 (fragment) [XVE68287.1]; DITRI_Ditri13aG0041500 [XVE77184.1]; DITRI_Ditri06bG0055100 [XVE61621.1]; DITRI_Ditri14bG0109900 [XVE80071.1]; DITRI_Ditri06bG0100200 [XVE62206.1]; DITRI_Ditri13aG0145300 [XVE78441.1]; DITRI_Ditri02bG0133400 (fragment) [XVE52584.1]; DITRI_Ditri03aG0098400 [XVE54640.1]; DITRI_Ditri04bG0042500 [XVE56835.1]; DITRI_Ditri13aG0145500 [XVE78443.1]
GT2 (73): DITRI_Ditri06bG0129000 (fragment) [XVE62573.1]; DITRI_Ditri12bG0141000 [XVE76039.1]; DITRI_Ditri13aG0073600 [XVE77565.1]; DITRI_Ditri20bG0057000 (fragment) [XVE90174.1]; DITRI_Ditri15bG0093500 [XVE81781.1]; DITRI_Ditri14bG0150000 (fragment) [XVE80561.1]; DITRI_Ditri10aG0004300 [XVE69614.1]; DITRI_Ditri19aG0052300 [XVE88230.1]; DITRI_Ditri10aG0141800 [XVE71322.1]; DITRI_Ditri08aG0035700 [XVE65889.1]; DITRI_Ditri13aG0146100 (fragment) [XVE78449.1]; DITRI_Ditri20bG0057400 (fragment) [XVE90178.1]; DITRI_Ditri01bG0198300 [XVE50865.1]; DITRI_Ditri11bG0113300 [XVE73380.1]; DITRI_Ditri15bG0093400 [XVE81779.1]; DITRI_Ditri07aG0118000 [XVE64655.1]; DITRI_Ditri06bG0128800 [XVE62571.1]; DITRI_Ditri13aG0120900 [XVE78151.1]; DITRI_Ditri10aG0056600 [XVE70238.1]; DITRI_Ditri13aG0146300 [XVE78451.1]; DITRI_Ditri06bG0113000 [XVE62370.1]; DITRI_Ditri20bG0056700 [XVE90171.1]; DITRI_Ditri14bG0149900 (fragment) [XVE80560.1]; DITRI_Ditri05aG0051100 [XVE59504.1]; DITRI_Ditri07aG0173600 [XVE65348.1]; DITRI_Ditri10aG0168900 [XVE71656.1]; DITRI_Ditri08aG0035900 (fragment) [XVE65891.1]; DITRI_Ditri13aG0106500 [XVE77964.1]; DITRI_Ditri12bG0099800 [XVE75516.1]; DITRI_Ditri01bG0097800 (fragment) [XVE49640.1]; DITRI_Ditri13aG0004100 [XVE76719.1]; DITRI_Ditri08aG0035800 [XVE65890.1]; DITRI_Ditri02bG0045200 [XVE51488.1]; DITRI_Ditri14bG0048900 [XVE79322.1]; DITRI_Ditri06bG0129400 (fragment) [XVE62577.1]; DITRI_Ditri11bG0037400 [XVE72411.1]; DITRI_Ditri08aG0036000 (fragment) [XVE65892.1]; DITRI_Ditri04bG0143200 [XVE58101.1]; DITRI_Ditri06bG0049800 [XVE61554.1]; DITRI_Ditri06bG0129500 (fragment) [XVE62578.1]; DITRI_Ditri20bG0056800 (fragment) [XVE90172.1]; DITRI_Ditri07aG0118200 [XVE64658.1]; DITRI_Ditri11bG0037500 [XVE72412.1]; DITRI_Ditri03aG0007000 [XVE53487.1]; DITRI_Ditri09bG0086200 [XVE68655.1]; DITRI_Ditri11bG0073100 (fragment) [XVE72873.1]; DITRI_Ditri15bG0060600 [XVE81403.1]; DITRI_Ditri14bG0150100 (fragment) [XVE80562.1]; DITRI_Ditri09bG0129800 [XVE69173.1]; DITRI_Ditri03aG0180000 [XVE55709.1]; DITRI_Ditri06bG0129600 [XVE62579.1]; DITRI_Ditri20bG0078600 [XVE90448.1]; DITRI_Ditri06bG0128700 [XVE62570.1]; DITRI_Ditri08aG0081700 (fragment) [XVE66465.1]; DITRI_Ditri01bG0198100 [XVE50862.1]; DITRI_Ditri04bG0143100 [XVE58100.1]; DITRI_Ditri16bG0075200 [XVE83280.1]; DITRI_Ditri08aG0081500 (fragment) [XVE66463.1]; DITRI_Ditri05aG0100900 [XVE60110.1]; DITRI_Ditri20bG0057300 [XVE90177.1]; DITRI_Ditri18aG0048200 [XVE86615.1]; DITRI_Ditri10aG0169700 [XVE71665.1]; DITRI_Ditri09bG0032300 [XVE67988.1]; DITRI_Ditri13aG0146200 [XVE78450.1]; DITRI_Ditri12bG0108200 [XVE75624.1]; DITRI_Ditri07aG0025900 [XVE63508.1]; DITRI_Ditri16bG0125800 [XVE83906.1]; DITRI_Ditri08aG0081600 (fragment) [XVE66464.1]; DITRI_Ditri04bG0086600 [XVE57374.1]; DITRI_Ditri06bG0129300 (fragment) [XVE62576.1]; DITRI_Ditri07aG0025100 [XVE63498.1]; DITRI_Ditri03aG0136200 [XVE55135.1]; DITRI_Ditri11bG0059600 [XVE72696.1]
GT4 (30): DITRI_Ditri02bG0097300 [XVE52128.1]; DITRI_Ditri03aG0030100 [XVE53785.1]; DITRI_Ditri10aG0097300 [XVE70764.1]; DITRI_Ditri06bG0036200 [XVE61395.1]; DITRI_Ditri10aG0156800 [XVE71514.1]; DITRI_Ditri12bG0125800 [XVE75865.1]; DITRI_Ditri09bG0152900 [XVE69447.1]; DITRI_Ditri01bG0137300 (fragment) [XVE50135.1]; DITRI_Ditri04bG0000400 [XVE56322.1]; DITRI_Ditri13aG0074800 [XVE77579.1]; DITRI_Ditri13aG0033700 [XVE77085.1]; DITRI_Ditri11bG0005600 [XVE72025.1]; DITRI_Ditri05aG0037600 [XVE59333.1]; DITRI_Ditri02bG0178900 [XVE53119.1]; DITRI_Ditri04bG0075900 [XVE57243.1]; DITRI_Ditri16bG0014500 [XVE82553.1]; DITRI_Ditri10aG0096900 [XVE70760.1]; DITRI_Ditri05aG0014900 [XVE59064.1]; DITRI_Ditri19aG0111100 [XVE88953.1]; DITRI_Ditri11bG0156100 [XVE73906.1]; DITRI_Ditri14bG0107100 [XVE80041.1]; DITRI_Ditri02bG0124300 (fragment) [XVE52469.1]; DITRI_Ditri11bG0111400 [XVE73356.1]; DITRI_Ditri12bG0180000 [XVE76517.1]; DITRI_Ditri03aG0014900 [XVE53595.1]; DITRI_Ditri06bG0085300 [XVE62020.1]; DITRI_Ditri10aG0022400 [XVE69819.1]; DITRI_Ditri18aG0110800 [XVE87350.1]; DITRI_Ditri15bG0052100 [XVE81290.1]; DITRI_Ditri09bG0080200 [XVE68585.1]
GT5 (8): DITRI_Ditri04bG0149400 [XVE58177.1]; DITRI_Ditri18aG0074200 [XVE86918.1]; DITRI_Ditri09bG0046100 [XVE68152.1]; DITRI_Ditri07aG0112000 [XVE64581.1]; DITRI_Ditri04bG0163600 [XVE58358.1]; DITRI_Ditri19aG0062200 [XVE88345.1]; DITRI_Ditri16bG0113200 [XVE83771.1]; DITRI_Ditri07aG0098500 [XVE64409.1]
GT8 (54): DITRI_Ditri18aG0101400 [XVE87250.1]; DITRI_Ditri01bG0115700 [XVE49850.1]; DITRI_Ditri11bG0121800 [XVE73487.1]; DITRI_Ditri08aG0084400 [XVE66501.1]; DITRI_Ditri01bG0168400 [XVE50516.1]; DITRI_Ditri18aG0022400 [XVE86275.1]; DITRI_Ditri07aG0153800 [XVE65084.1]; DITRI_Ditri08aG0002800 (fragment) [XVE65475.1]; DITRI_Ditri13aG0028300 [XVE77018.1]; DITRI_Ditri16bG0108500 [XVE83708.1]; DITRI_Ditri20bG0016300 [XVE89692.1]; DITRI_Ditri13aG0160900 [XVE78621.1]; DITRI_Ditri17bG0000700 [XVE84286.1]; DITRI_Ditri14bG0061600 [XVE79471.1]; DITRI_Ditri11bG0113400 [XVE73381.1]; DITRI_Ditri16bG0025800 [XVE82684.1]; DITRI_Ditri15bG0139200 (fragment) [XVE82324.1]; DITRI_Ditri04bG0037600 [XVE56770.1]; DITRI_Ditri16bG0079900 [XVE83326.1]; DITRI_Ditri13aG0098000 [XVE77869.1]; DITRI_Ditri19aG0000700 [XVE87595.1]; DITRI_Ditri15bG0000500 [XVE80685.1]; DITRI_Ditri10aG0032200 [XVE69946.1]; DITRI_Ditri04bG0107200 [XVE57657.1]; DITRI_Ditri13aG0119400 [XVE78133.1]; DITRI_Ditri02bG0119600 (fragment) [XVE52407.1]; DITRI_Ditri13aG0069000 [XVE77513.1]; DITRI_Ditri08aG0021900 [XVE65716.1]; DITRI_Ditri06bG0164300 [XVE62994.1]; DITRI_Ditri09bG0034600 [XVE68017.1]; DITRI_Ditri08aG0065000 [XVE66246.1]; DITRI_Ditri11bG0083800 [XVE73010.1]; DITRI_Ditri05aG0107600 [XVE60184.1]; DITRI_Ditri03aG0100200 [XVE54663.1]; DITRI_Ditri20bG0003500 [XVE89524.1]; DITRI_Ditri11bG0061400 [XVE72716.1]; DITRI_Ditri06bG0140700 [XVE62699.1]; DITRI_Ditri12bG0072000 [XVE75143.1]; DITRI_Ditri14bG0128100 [XVE80288.1]; DITRI_Ditri10aG0041800 [XVE70064.1]; DITRI_Ditri06bG0177200 [XVE63150.1]; DITRI_Ditri20bG0044600 (fragment) [XVE90040.1]; DITRI_Ditri18aG0043000 [XVE86560.1]; DITRI_Ditri17bG0063900 (fragment) [XVE85085.1]; DITRI_Ditri11bG0161000 [XVE73969.1]; DITRI_Ditri13aG0086300 (fragment) [XVE77735.1]; DITRI_Ditri13aG0073500 [XVE77564.1]; DITRI_Ditri03aG0194700 [XVE55907.1]; DITRI_Ditri17bG0055000 [XVE84978.1]; DITRI_Ditri15bG0111100 [XVE81990.1]; DITRI_Ditri11bG0098000 [XVE73196.1]; DITRI_Ditri09bG0053600 [XVE68265.1]; DITRI_Ditri20bG0003800 [XVE89527.1]; DITRI_Ditri03aG0201600 [XVE55990.1]
GT10 (2): DITRI_Ditri01bG0063200 [XVE49197.1]; DITRI_Ditri05aG0154200 [XVE60772.1]
GT13 (1): DITRI_Ditri01bG0095300 [XVE49603.1]
GT14 (18): DITRI_Ditri03aG0079500 [XVE54417.1]; DITRI_Ditri14bG0093300 (fragment) [XVE79889.1]; DITRI_Ditri09bG0037700 (fragment) [XVE68050.1]; DITRI_Ditri09bG0037900 (fragment) [XVE68052.1]; DITRI_Ditri14bG0114900 [XVE80131.1]; DITRI_Ditri17bG0086300 [XVE85381.1]; DITRI_Ditri08aG0064400 [XVE66238.1]; DITRI_Ditri19aG0189400 [XVE89267.1]; DITRI_Ditri10aG0150400 [XVE71442.1]; DITRI_Ditri16bG0121100 [XVE83853.1]; DITRI_Ditri06bG0073200 [XVE61863.1]; DITRI_Ditri20bG0062900 [XVE90240.1]; DITRI_Ditri01bG0146600 [XVE50243.1]; DITRI_Ditri05aG0065600 [XVE59683.1]; DITRI_Ditri01bG0116400 [XVE49859.1]; DITRI_Ditri06bG0121700 [XVE62485.1]; DITRI_Ditri17bG0041700 [XVE84800.1]; DITRI_Ditri04bG0204100 [XVE58875.1]
GT16 (2): DITRI_Ditri11bG0048000 [XVE72558.1]; DITRI_Ditri13aG0134400 [XVE78311.1]
GT17 (6): DITRI_Ditri09bG0021000 [XVE67850.1]; DITRI_Ditri10aG0153800 [XVE71482.1]; DITRI_Ditri16bG0137500 [XVE84047.1]; DITRI_Ditri12bG0059700 [XVE74952.1]; DITRI_Ditri17bG0069900 [XVE85168.1]; DITRI_Ditri03aG0082900 [XVE54457.1]
GT19 (1): DITRI_Ditri13aG0140100 [XVE78378.1]
GT20 (16): DITRI_Ditri17bG0060500 [XVE85039.1]; DITRI_Ditri19aG0057700 [XVE88288.1]; DITRI_Ditri12bG0016700 [XVE74429.1]; DITRI_Ditri12bG0068200 [XVE75079.1]; DITRI_Ditri07aG0007900 [XVE63290.1]; DITRI_Ditri03aG0121500 [XVE54935.1]; DITRI_Ditri19aG0054200 [XVE88244.1]; DITRI_Ditri04bG0088800 [XVE57411.1]; DITRI_Ditri02bG0048900 [XVE51522.1]; DITRI_Ditri10aG0177000 [XVE71752.1]; DITRI_Ditri07aG0019500 [XVE63424.1]; DITRI_Ditri17bG0103400 [XVE85601.1]; DITRI_Ditri02bG0172100 [XVE53029.1]; DITRI_Ditri17bG0035500 [XVE84713.1]; DITRI_Ditri02bG0047100 [XVE51500.1]; DITRI_Ditri12bG0025100 [XVE74538.1]
GT21 (2): DITRI_Ditri10aG0077300 [XVE70499.1]; DITRI_Ditri03aG0060400 [XVE54186.1]
GT22 (5): DITRI_Ditri10aG0176200 [XVE71741.1]; DITRI_Ditri13aG0011900 [XVE76831.1]; DITRI_Ditri07aG0016900 [XVE63394.1]; DITRI_Ditri01bG0133600 (fragment) [XVE50093.1]; DITRI_Ditri01bG0133700 (fragment) [XVE50094.1]
GT24 (1): DITRI_Ditri08aG0119800 [XVE66937.1]
GT28 (5): DITRI_Ditri10aG0157600 [XVE71525.1]; DITRI_Ditri03aG0008700 [XVE53506.1]; DITRI_Ditri04bG0194300 [XVE58752.1]; DITRI_Ditri07aG0037200 [XVE63651.1]; DITRI_Ditri10aG0139200 [XVE71287.1]
GT29 (5): DITRI_Ditri14bG0044400 [XVE79271.1]; DITRI_Ditri04bG0016100 [XVE56508.1]; DITRI_Ditri07aG0044200 (fragment) [XVE63739.1]; DITRI_Ditri05aG0055000 [XVE59551.1]; DITRI_Ditri02bG0199500 [XVE53378.1]
GT30 (1): DITRI_Ditri06bG0050400 [XVE61560.1]
GT31 (38): DITRI_Ditri09bG0045900 [XVE68148.1]; DITRI_Ditri17bG0107500 [XVE85651.1]; DITRI_Ditri01bG0107500 [XVE49760.1]; DITRI_Ditri12bG0019300 [XVE74466.1]; DITRI_Ditri09bG0135600 (fragment) [XVE69230.1]; DITRI_Ditri10aG0182000 [XVE71813.1]; DITRI_Ditri03aG0014500 [XVE53587.1]; DITRI_Ditri07aG0017500 [XVE63400.1]; DITRI_Ditri04bG0129400 [XVE57935.1]; DITRI_Ditri05aG0089800 [XVE59980.1]; DITRI_Ditri02bG0012400 [XVE51106.1]; DITRI_Ditri09bG0135500 [XVE69229.1]; DITRI_Ditri19aG0070400 [XVE88444.1]; DITRI_Ditri03aG0039000 [XVE53898.1]; DITRI_Ditri07aG0111500 [XVE64576.1]; DITRI_Ditri05aG0125700 [XVE60400.1]; DITRI_Ditri04bG0152800 [XVE58224.1]; DITRI_Ditri03aG0117400 [XVE54872.1]; DITRI_Ditri10aG0133100 [XVE71215.1]; DITRI_Ditri02bG0187200 [XVE53226.1]; DITRI_Ditri02bG0136600 [XVE52622.1]; DITRI_Ditri01bG0135400 [XVE50110.1]; DITRI_Ditri04bG0059600 [XVE57039.1]; DITRI_Ditri07aG0130900 (fragment) [XVE64799.1]; DITRI_Ditri08aG0002600 [XVE65472.1]; DITRI_Ditri14bG0078200 (fragment) [XVE79691.1]; DITRI_Ditri07aG0108200 (fragment) [XVE64534.1]; DITRI_Ditri04bG0149800 [XVE58182.1]; DITRI_Ditri04bG0168400 (fragment) [XVE58419.1]; DITRI_Ditri12bG0170800 [XVE76412.1]; DITRI_Ditri08aG0071000 [XVE66318.1]; DITRI_Ditri09bG0135700 (fragment) [XVE69231.1]; DITRI_Ditri05aG0146100 [XVE60659.1]; DITRI_Ditri05aG0022900 (fragment) [XVE59155.1]; DITRI_Ditri19aG0015100 [XVE87775.1]; DITRI_Ditri01bG0107400 [XVE49759.1]; DITRI_Ditri01bG0181700 [XVE50668.1]; DITRI_Ditri14bG0136800 [XVE80403.1]
GT32 (2): DITRI_Ditri12bG0180900 [XVE76527.1]; DITRI_Ditri12bG0180700 [XVE76525.1]
GT33 (1): DITRI_Ditri16bG0083600 [XVE83367.1]
GT34 (6): DITRI_Ditri18aG0079000 [XVE86974.1]; DITRI_Ditri04bG0046700 [XVE56890.1]; DITRI_Ditri15bG0122900 [XVE82141.1]; DITRI_Ditri03aG0107600 [XVE54759.1]; DITRI_Ditri11bG0106700 [XVE73302.1]; DITRI_Ditri16bG0046400 [XVE82951.1]
GT35 (5): DITRI_Ditri17bG0117500 [XVE85769.1]; DITRI_Ditri14bG0060700 [XVE79462.1]; DITRI_Ditri19aG0041400 [XVE88101.1]; DITRI_Ditri09bG0054100 [XVE68271.1]; DITRI_Ditri16bG0108200 [XVE83705.1]
GT37 (2): DITRI_Ditri17bG0122600 [XVE85829.1]; DITRI_Ditri04bG0047700 [XVE56900.1]
GT41 (5): DITRI_Ditri06bG0139300 [XVE62683.1]; DITRI_Ditri15bG0044500 [XVE81209.1]; DITRI_Ditri06bG0040600 [XVE61444.1]; DITRI_Ditri12bG0130900 [XVE75927.1]; DITRI_Ditri20bG0046800 [XVE90063.1]
GT43 (8): DITRI_Ditri16bG0037600 [XVE82835.1]; DITRI_Ditri18aG0087200 [XVE87074.1]; DITRI_Ditri10aG0060300 [XVE70286.1]; DITRI_Ditri03aG0177100 [XVE55669.1]; DITRI_Ditri12bG0155800 [XVE76222.1]; DITRI_Ditri06bG0064400 [XVE61745.1]; DITRI_Ditri03aG0025900 [XVE53730.1]; DITRI_Ditri10aG0117800 [XVE71036.1]
GT47 (55): DITRI_Ditri15bG0047500 (fragment) [XVE81241.1]; DITRI_Ditri16bG0055100 (fragment) [XVE83042.1]; DITRI_Ditri06bG0128100 [XVE62564.1]; DITRI_Ditri05aG0158300 [XVE60832.1]; DITRI_Ditri03aG0110700 [XVE54791.1]; DITRI_Ditri05aG0031800 [XVE59263.1]; DITRI_Ditri10aG0132600 [XVE71210.1]; DITRI_Ditri20bG0058300 (fragment) [XVE90187.1]; DITRI_Ditri17bG0031700 [XVE84669.1]; DITRI_Ditri01bG0005300 [XVE48481.1]; DITRI_Ditri11bG0071500 [XVE72854.1]; DITRI_Ditri04bG0125300 [XVE57872.1]; DITRI_Ditri03aG0141300 [XVE55210.1]; DITRI_Ditri20bG0064300 [XVE90255.1]; DITRI_Ditri15bG0047400 [XVE81240.1]; DITRI_Ditri06bG0120200 [XVE62468.1]; DITRI_Ditri12bG0142700 [XVE76063.1]; DITRI_Ditri03aG0015000 [XVE53596.1]; DITRI_Ditri04bG0110900 [XVE57703.1]; DITRI_Ditri10aG0156600 [XVE71512.1]; DITRI_Ditri03aG0062900 [XVE54218.1]; DITRI_Ditri06bG0127900 [XVE62562.1]; DITRI_Ditri13aG0131000 [XVE78268.1]; DITRI_Ditri07aG0038500 [XVE63673.1]; DITRI_Ditri04bG0014300 [XVE56488.1]; DITRI_Ditri04bG0186800 [XVE58663.1]; DITRI_Ditri05aG0011300 [XVE59022.1]; DITRI_Ditri06bG0051900 [XVE61580.1]; DITRI_Ditri03aG0062800 [XVE54216.1]; DITRI_Ditri10aG0117000 [XVE71027.1]; DITRI_Ditri08aG0052000 [XVE66073.1]; DITRI_Ditri18aG0071300 [XVE86882.1]; DITRI_Ditri08aG0093200 [XVE66628.1]; DITRI_Ditri12bG0046400 [XVE74789.1]; DITRI_Ditri06bG0105000 [XVE62273.1]; DITRI_Ditri10aG0116900 [XVE71026.1]; DITRI_Ditri06bG0128000 (fragment) [XVE62563.1]; DITRI_Ditri08aG0166400 [XVE67505.1]; DITRI_Ditri04bG0050300 [XVE56930.1]; DITRI_Ditri06bG0051800 [XVE61579.1]; DITRI_Ditri05aG0108700 [XVE60198.1]; DITRI_Ditri15bG0042600 [XVE81185.1]; DITRI_Ditri20bG0078500 [XVE90447.1]; DITRI_Ditri11bG0050600 [XVE72597.1]; DITRI_Ditri13aG0108700 [XVE77996.1]; DITRI_Ditri03aG0026900 [XVE53740.1]; DITRI_Ditri03aG0015100 [XVE53597.1]; DITRI_Ditri15bG0014700 [XVE80859.1]; DITRI_Ditri06bG0019100 [XVE61183.1]; DITRI_Ditri07aG0155600 [XVE65117.1]; DITRI_Ditri09bG0138100 [XVE69260.1]; DITRI_Ditri08aG0168900 [XVE67537.1]; DITRI_Ditri17bG0081200 [XVE85308.1]; DITRI_Ditri07aG0047900 (fragment) [XVE63785.1]; DITRI_Ditri14bG0086900 [XVE79818.1]
GT48 (15): DITRI_Ditri03aG0090100 [XVE54542.1]; DITRI_Ditri01bG0121100 [XVE49927.1]; DITRI_Ditri18aG0020500 [XVE86251.1]; DITRI_Ditri16bG0080900 [XVE83338.1]; DITRI_Ditri15bG0079900 [XVE81623.1]; DITRI_Ditri05aG0098200 [XVE60083.1]; DITRI_Ditri02bG0031800 [XVE51335.1]; DITRI_Ditri16bG0102300 [XVE83628.1]; DITRI_Ditri14bG0007300 [XVE78802.1]; DITRI_Ditri11bG0033400 [XVE72363.1]; DITRI_Ditri14bG0007100 [XVE78800.1]; DITRI_Ditri02bG0167100 (fragment) [XVE52970.1]; DITRI_Ditri19aG0036800 [XVE88040.1]; DITRI_Ditri15bG0080000 [XVE81625.1]; DITRI_Ditri04bG0028500 [XVE56659.1]
GT50 (1): DITRI_Ditri13aG0163000 [XVE78641.1]
GT51 (1): DITRI_Ditri03aG0153900 (fragment) [XVE55381.1]
GT57 (2): DITRI_Ditri14bG0095300 [XVE79910.1]; DITRI_Ditri06bG0143500 [XVE62741.1]
GT58 (1): DITRI_Ditri13aG0078800 [XVE77639.1]
GT59 (1): DITRI_Ditri12bG0166200 [XVE76362.1]
GT61 (10): DITRI_Ditri06bG0013600 [XVE61112.1]; DITRI_Ditri12bG0105100 [XVE75584.1]; DITRI_Ditri04bG0199300 [XVE58816.1]; DITRI_Ditri07aG0066200 [XVE64002.1]; DITRI_Ditri14bG0142300 [XVE80471.1]; DITRI_Ditri01bG0185000 [XVE50709.1]; DITRI_Ditri02bG0182000 [XVE53166.1]; DITRI_Ditri04bG0199400 [XVE58817.1]; DITRI_Ditri04bG0199200 [XVE58815.1]; DITRI_Ditri17bG0119300 [XVE85788.1]
GT64 (4): DITRI_Ditri02bG0129600 [XVE52532.1]; DITRI_Ditri09bG0147500 [XVE69377.1]; DITRI_Ditri12bG0097900 [XVE75492.1]; DITRI_Ditri10aG0147100 [XVE71398.1]
GT66 (4): DITRI_Ditri02bG0114000 [XVE52325.1]; DITRI_Ditri09bG0063400 [XVE68376.1]; DITRI_Ditri10aG0075600 [XVE70479.1]; DITRI_Ditri03aG0062200 (fragment) [XVE54210.1]
GT75 (10): DITRI_Ditri04bG0038000 [XVE56776.1]; DITRI_Ditri12bG0011300 [XVE74369.1]; DITRI_Ditri06bG0014700 [XVE61126.1]; DITRI_Ditri17bG0113000 [XVE85714.1]; DITRI_Ditri20bG0085400 [XVE90532.1]; DITRI_Ditri12bG0107000 [XVE75611.1]; DITRI_Ditri06bG0100500 [XVE62211.1]; DITRI_Ditri03aG0100800 [XVE54672.1]; DITRI_Ditri11bG0028300 [XVE72301.1]; DITRI_Ditri13aG0156500 [XVE78571.1]
GT76 (1): DITRI_Ditri14bG0005300 [XVE78779.1]
GT77 (15): DITRI_Ditri12bG0029900 [XVE74593.1]; DITRI_Ditri13aG0044100 [XVE77220.1]; DITRI_Ditri10aG0030600 [XVE69925.1]; DITRI_Ditri11bG0145800 [XVE73780.1]; DITRI_Ditri17bG0098100 [XVE85534.1]; DITRI_Ditri20bG0140900 [XVE91280.1]; DITRI_Ditri08aG0097400 (fragment) [XVE66675.1]; DITRI_Ditri04bG0079300 [XVE57285.1]; DITRI_Ditri01bG0079800 [XVE49394.1]; DITRI_Ditri13aG0010600 [XVE76816.1]; DITRI_Ditri10aG0030500 [XVE69924.1]; DITRI_Ditri17bG0069000 [XVE85155.1]; DITRI_Ditri11bG0175300 [XVE74144.1]; DITRI_Ditri16bG0146400 [XVE84146.1]; DITRI_Ditri03aG0202900 [XVE56012.1]
GT95 (4): DITRI_Ditri14bG0023500 [XVE79011.1]; DITRI_Ditri10aG0133700 [XVE71223.1]; DITRI_Ditri03aG0013500 [XVE53570.1]; DITRI_Ditri09bG0059400 [XVE68334.1]
GT96+GT96 (1): DITRI_Ditri16bG0141600 [XVE84092.1]
GT106 (50): DITRI_Ditri17bG0111000 [XVE85686.1]; DITRI_Ditri19aG0051700 [XVE88223.1]; DITRI_Ditri05aG0136200 [XVE60529.1]; DITRI_Ditri10aG0005300 [XVE69628.1]; DITRI_Ditri18aG0069100 [XVE86859.1]; DITRI_Ditri06bG0083600 [XVE61999.1]; DITRI_Ditri11bG0026300 (fragment) [XVE72272.1]; DITRI_Ditri05aG0123900 [XVE60377.1]; DITRI_Ditri20bG0058400 [XVE90188.1]; DITRI_Ditri17bG0111300 [XVE85689.1]; DITRI_Ditri04bG0036400 [XVE56756.1]; DITRI_Ditri06bG0127800 (fragment) [XVE62561.1]; DITRI_Ditri02bG0183700 [XVE53186.1]; DITRI_Ditri07aG0154600 [XVE65100.1]; DITRI_Ditri09bG0043500 (fragment) [XVE68114.1]; DITRI_Ditri02bG0102400 (fragment) [XVE52182.1]; DITRI_Ditri17bG0070800 [XVE85179.1]; DITRI_Ditri13aG0158000 [XVE78586.1]; DITRI_Ditri12bG0177800 [XVE76491.1]; DITRI_Ditri03aG0172200 [XVE55604.1]; DITRI_Ditri08aG0148700 [XVE67288.1]; DITRI_Ditri16bG0056900 [XVE83064.1]; DITRI_Ditri12bG0058300 [XVE74932.1]; DITRI_Ditri04bG0025400 (fragment) [XVE56618.1]; DITRI_Ditri03aG0154700 [XVE55390.1]; DITRI_Ditri03aG0166700 [XVE55536.1]; DITRI_Ditri10aG0092200 [XVE70705.1]; DITRI_Ditri17bG0089800 [XVE85418.1]; DITRI_Ditri09bG0043700 (fragment) [XVE68117.1]; DITRI_Ditri19aG0011700 [XVE87736.1]; DITRI_Ditri18aG0041900 [XVE86547.1]; DITRI_Ditri11bG0026000 [XVE72268.1]; DITRI_Ditri20bG0126400 [XVE91069.1]; DITRI_Ditri17bG0110800 (fragment) [XVE85684.1]; DITRI_Ditri17bG0111200 [XVE85688.1]; DITRI_Ditri01bG0027000 [XVE48748.1]; DITRI_Ditri03aG0087600 (fragment) [XVE54509.1]; DITRI_Ditri17bG0036800 [XVE84735.1]; DITRI_Ditri09bG0044100 (fragment) [XVE68122.1]; DITRI_Ditri12bG0037800 [XVE74692.1]; DITRI_Ditri15bG0054100 (fragment) [XVE81316.1]; DITRI_Ditri13aG0000600 [XVE76675.1]; DITRI_Ditri03aG0099000 [XVE54647.1]; DITRI_Ditri02bG0131800 [XVE52565.1]; DITRI_Ditri05aG0152700 [XVE60754.1]; DITRI_Ditri17bG0111100 [XVE85687.1]; DITRI_Ditri13aG0158200 [XVE78590.1]; DITRI_Ditri02bG0008000 (fragment) [XVE51056.1]; DITRI_Ditri04bG0106100 [XVE57641.1]; DITRI_Ditri19aG0188500 (fragment) [XVE89248.1]